glutamate removal from folates

Organism: Kalanchoe fedtschenkoi
Source: KfedtschenkoiCyc enzyme list, placed on PMN pathways by enzyme name (computationally predicted pathway/genome database)

Reactions in order:
1. a tetrahydrofolate + n-1 H2O => 5,6,7,8-tetrahydrofolate + n-1 L-glutamate (EC 3.4.19.9; RXN-3741)
   enzyme: Folatepolyglutamate(n), encoded by Kaladp0011s1367, Kaladp0054s0005

Genes (2): Kaladp0011s1367, Kaladp0054s0005

Identifier: PWY-2161B
Pathway class: Folate Biosynthesis
Evidence in the reference record: computational

Summary (from the reference record of this pathway):
General Background Folates are required in a variety of reactions (known as one-carbon metabolism) in both bacterial and mammalian tissues, where they act as carriers of one-carbon units in various oxidation states. These one-carbon units are utilized in the biosynthesis of various cellular components, including glycine, methionine, formylmethionine, thymidylate, pantothenate and purine nucleotides. During folate biosynthesis the enzyme EC 6.3.2.12, dihydrofolate synthase, adds an L-glutamate residue to 7,8-dihydropteroate, resulting in 7,8-dihydrofolate monoglutamate, also known as H2PteGlu1. This molecule in turn is reduced by dihydrofolate reductase to tetrahydropteroyl mono-L-glutamate (tetrahydrofolate, H4PteGlu1, or THF) (see superpathway of tetrahydrofolate biosynthesis and salvage). THF can then be converted to several other folate molecules [PMID 11501996] (see folate transformations I). However, most folate molecules are further modified in cells by successive additions of L-glutamate residues, forming folate polyglutamates (or folylpoly-γ-glutamates) (see folate polyglutamylation). Most of the glutamate residues are added by γ-carboxy-linked polyglutamylation via an amide linkage to the γ-carboxylate group of the folate or folate derivative. Since these isopeptide bonds are different from the more common α-carboxyl-linked amide bonds, they are not hydrolyzed by most peptidases or proteases. About This Pathway As vertebrates are not able to synthesize folate in vivo, they are absolutely dependent on nutritional sources, making folate a vitamin. Food folates exist mainly as the polyglutamylated forms N5-methyl-tetrahydrofolate (N5-methyl-H4PteGlun) and N10-formyl-tetrahydrofolate (N10-formyl-H4PteGlun) [PMID 405403]. In animals, during the absorption of food folates, which are usually polyglutamylated, the folate derivatives are hydrolyzed to a mono-glutamate level prior to transport by the enzyme EC 3.4.19.9, γ-glutamyl hydrolase. The monoglutamylated forms are then metabolized within the enterocyte into N5-methyl-tetrahydropteroyl mono-L-glutamate. This monoglutamyl folate coenzyme is the plasma form of the vitamin [PMID 13906633, 2736319], and is transported to peripheral tissues where it is demethylated by the vitamin B12-dependent EC 2.1.1.13, methionine synthase, to monoglutamyl tetrahydrofolate (H4PteGlu1). γ-Glutamyl hydrolases were characterized from multiple sources, and exhibit either endo- or exopeptidase activity, depending on the organism and tissue of origin [PMID 6547136]. In mammals they are often lysosomal with an acidic pH optimum [PMID 2174100]. The enzyme is often sulfhydryl and zinc dependent [PMID 2867095, 2341911], may be heavily glycosylated [PMID 1150668, 8343522], and has molecular mass between 50 and 150 kDa.
